# Staphylococcus capitis subsp. urealyticus Sc1365754

Carbohydrate-active enzymes of this genome, by CAZy family (locus or protein name [GenBank protein]).
Taxonomy ID: 74703
Lineage: cellular organisms; Bacteria; Bacillati; Bacillota; Bacilli; Caryophanales; Staphylococcaceae; Staphylococcus; Staphylococcus capitis
Glycoside Hydrolases (GH) in 12 proteins; GlycosylTransferases (GT) in 22 proteins; Carbohydrate Esterases (CE) in 2 proteins; Carbohydrate-Binding Modules (CBM) in 4 proteins

GH1
  V6C87_03675 (LacG) [XCW26637.1]
GH13
  V6C87_06675 [XCW24970.1]
GH25
  V6C87_12120 [XCW25974.1]
GH32
  V6C87_04440 [XCW26770.1]
GH73
  V6C87_03180 [XCW26541.1]
  V6C87_08900 [XCW25392.1]
  V6C87_01270 [XCW26184.1]
  V6C87_05435 [XCW26921.1]
GH170
  V6C87_03135 [XCW26532.1]
GHnc
  V6C87_02585 [XCW26431.1]
  V6C87_04170 [XCW26723.1]
  V6C87_09075 [XCW25425.1]
GT2
  V6C87_10475 [XCW25684.1]
  V6C87_02855 [XCW26477.1]
  V6C87_02315 (fragment) [XCW27105.1]
  V6C87_01905 [XCW26299.1]
  V6C87_01050 (IcaA) [XCW26143.1]
  V6C87_10780 [XCW25740.1]
GT4
  V6C87_11795 [XCW25911.1]
  V6C87_00510 [XCW26051.1]
  V6C87_02875 [XCW26481.1]
  V6C87_06880 (BshA) [XCW25010.1]
  V6C87_01155 (GtfA) [XCW26162.1]
  V6C87_11195 [XCW25818.1]
GT8
  V6C87_01160 (GtfB) [XCW26163.1]
GT26
  V6C87_10810 (TarA) [XCW25745.1]
GT28
  V6C87_09390 [XCW25482.1]
  V6C87_07050 [XCW25043.1]
GT51
  V6C87_05630 [XCW26958.1]
  V6C87_06920 [XCW25018.1]
  V6C87_04930 (SgtB) [XCW26865.1]
GT119
  V6C87_04225 [XCW26734.1]
  V6C87_08585 [XCW25329.1]
GTnc
  V6C87_01930 [XCW27103.1]
CE4
  V6C87_01040 (IcaB) [XCW26141.1]
CE9
  V6C87_10490 (NagA) [XCW25687.1]
CBM50
  V6C87_06780 (EbpS) [XCW24990.1]
  V6C87_10230 [XCW25639.1]
CBM50+CBM50
  V6C87_10670 [XCW25718.1]
CBM50+CBM50+CBM50
  V6C87_11800 [XCW25912.1]